Organism: Aquimarina atlantica. Proteins placed by automatic annotation (unreviewed entries).

Sub-pathway: UMP from uridine
Step 1 of 1: uridine/cytidine kinase (EC 2.7.1.48). Genes: ATO12_20195 (A0A023BTL5)
  uridine + ATP = UMP + ADP + H(+) [RHEA:16825]
  cytidine + ATP = CMP + ADP + H(+) [RHEA:24674]

Pathway: UMP biosynthesis via salvage pathway (pyrimidine metabolism) in Aquimarina atlantica.
